Brevibacterium casei G20
========================

Carbohydrate-active enzymes of this genome, by CAZy family (locus or protein name [GenBank protein]).
Taxonomy ID: 33889
Lineage: cellular organisms; Bacteria; Bacillati; Actinomycetota; Actinomycetes; Micrococcales; Brevibacteriaceae; Brevibacterium
Glycoside Hydrolases (GH) in 10 proteins; GlycosylTransferases (GT) in 25 proteins; Carbohydrate Esterases (CE) in 1 proteins

GH3
  K4X33_13670 [QZE27323.1]
GH15
  K4X33_08245 [QZE27021.1]
GH23
  K4X33_07860 [QZE26965.1]
GH25
  K4X33_17490 [QZE25706.1]
GH79
  K4X33_02155 [QZE26120.1]
GH184
  K4X33_13530 [QZE25103.1]
  K4X33_02530 [QZE26176.1]
  K4X33_12705 [QZE24974.1]
  K4X33_16775 [QZE25588.1]
GHnc
  K4X33_09230 [QZE24503.1]
GT1
  K4X33_15550 [QZE25399.1]
GT2
  K4X33_09295 [QZE24510.1]
  K4X33_16430 (fragment) [QZE25534.1]
  K4X33_14270 [QZE25215.1]
  K4X33_02205 [QZE26129.1]
  K4X33_14095 [QZE25187.1]
  K4X33_14290 [QZE25219.1]
GT4
  K4X33_15200 [QZE27359.1]
  K4X33_16435 [QZE25535.1]
  K4X33_11005 [QZE24734.1]
  K4X33_14280 [QZE25217.1]
  K4X33_13840 [QZE25148.1]
  K4X33_15540 [QZE25398.1]
  K4X33_14265 [QZE25214.1]
  K4X33_01945 [QZE26085.1]
GT20
  K4X33_14930 [QZE25314.1]
GT28
  K4X33_10740 [QZE24702.1]
GT39
  K4X33_14070 [QZE27335.1]
GT51
  K4X33_17915 [QZE27397.1]
  K4X33_17180 [QZE25657.1]
GT119
  K4X33_10745 (FtsW) [QZE24703.1]
  K4X33_00320 [QZE25835.1]
GTnc
  K4X33_01955 [QZE26087.1]
  K4X33_14255 [QZE25212.1]
  K4X33_16230 [QZE25499.1]
CE4
  K4X33_07695 [QZE26943.1]